UMP biosynthesis via de novo pathway in Spirosoma endophyticum

Class: Pyrimidine metabolism. Proteins placed by automatic annotation (unreviewed entries).

Sub-pathway: (S)-dihydroorotate from bicarbonate
Step 1 of 3: carbamoyl-phosphate synthase (glutamine-hydrolyzing) (EC 6.3.5.5); glutaminase (EC 3.5.1.2). Genes: carA (SAMN05216167_105250, A0A1I1SVX8)
  hydrogencarbonate + L-glutamine + 2 ATP + H2O = carbamoyl phosphate + L-glutamate + 2 ADP + phosphate + 2 H(+) [RHEA:18633]
  L-glutamine + H2O = L-glutamate + NH4(+) [RHEA:15889]
Step 2 of 3: aspartate carbamoyltransferase (EC 2.1.3.2). Genes: pyrB (SAMN05216167_111104, A0A1I1YLT3)
  carbamoyl phosphate + L-aspartate = N-carbamoyl-L-aspartate + phosphate + H(+) [RHEA:20013]

Sub-pathway: orotate from (S)-dihydroorotate (quinone route)
Step 1 of 1: dihydroorotate dehydrogenase (quinone) (EC 1.3.5.2). Genes: pyrD (SAMN05216167_105192, A0A1I1T005)
  (S)-dihydroorotate + a quinone = orotate + a quinol [RHEA:30187]

Sub-pathway: UMP from orotate
Step 1 of 2: orotate phosphoribosyltransferase (EC 2.4.2.10). Genes: pyrE (SAMN05216167_11369, A0A1I2A388)
  orotidine 5'-phosphate + diphosphate = orotate + 5-phospho-alpha-D-ribose 1-diphosphate [RHEA:10380]
Step 2 of 2: orotidine-5'-phosphate decarboxylase (EC 4.1.1.23). Genes: SAMN05216167_104456 (A0A1I1RWV3)
  orotidine 5'-phosphate + H(+) = UMP + CO2 [RHEA:11596]
